# Two-component system - Scytonema sp. HK-05
KEGG pathway scyt02020
Organism: Scytonema sp. HK-05 (Prokaryotes > Bacteria > Cyanobacteriota > Scytonema)
Projected from a reference pathway through KEGG orthologs, so not all of it need apply to this organism.
Class: Environmental Information Processing > Signal transduction

Interactions and regulation (reference wiring, genes placed by orthology):
Orthophosphate is linked to SAMD_34890 [phoR] (relation type not given).
SAMD_34890 [phoR] activates SAMD_34900 [phoB] and SAMD_64810 [phoB1] by phosphorylation.
SAMD_64810 [phoB1] induces expression of SAMD_01570 [phoD] group (SAMD_01570 [phoD], SAMD_38710 [phoD], SAMD_46580 [phoD], SAMD_49010 [phoD]).
Copper is linked to SAMD_27160 [cusS] (relation type not given).
Potassium cation activates SAMD_06770 [kdpD]/SAMD_51070 [kdpD].
Manganese is linked to SAMD_19690 [manS] (relation type not given).
SAMD_19690 [manS] activates SAMD_12160 [manR] by phosphorylation.
SAMD_57890 [nblS] activates SAMD_48290 [nblR] by phosphorylation.
SAMD_19600 [sasA] activates SAMD_68530 [rpaA] by phosphorylation.
Hydrogen is linked to the complex of SAMD_25830 [hupU] + SAMD_25850 [hupV] (relation type not given).
SAMD_17440 [pilJ] activates SAMD_17470 [pilH] by phosphorylation.
The complex of SAMD_14510 [cheA] + cheW/SAMD_17460 [cheW] activates cheB group (cheB, SAMD_07770 [cheB], SAMD_24700 [cheB], SAMD_40780 [cheB], SAMD_35990 [cheBR]) by phosphorylation.
The complex of SAMD_03700 [pixI]/SAMD_31030 [pixI] + SAMD_03690 [pixJ] group (SAMD_03690 [pixJ], SAMD_05910 [pixJ], SAMD_31040 [pixJ], SAMD_45670 [pixJ], SAMD_48950 [pixJ], SAMD_65900 [pixJ], SAMD_68430 [pixJ]) + SAMD_03680 [pixL]/SAMD_31050 [pixL] activates SAMD_03720 [pixG] group (SAMD_03720 [pixG], SAMD_31010 [pixG], SAMD_46140 [pixG], SAMD_57560 [pixG]) and SAMD_03710 [pixH]/SAMD_05900 [pixH]/SAMD_31020 [pixH] by phosphorylation.
SAMD_10800 [cph1]/SAMD_22850 [cph1]/SAMD_29710 [cph1] activates SAMD_29720 [rcp1] by phosphorylation.

Genes:
SAMD_34890: histidine kinase [K07636; EC 2.7.13.3]
SAMD_34900: two component transcriptional regulator, winged helix family protein [K07657]
SAMD_64810: two component transcriptional regulator [K07658]
SAMD_01570: alkaline phosphatase [K01113; EC 3.1.3.1]
SAMD_38710: alkaline phosphatase [K01113; EC 3.1.3.1]
SAMD_46580: phosphodiesterase/alkaline phosphatase D-like protein [K01113; EC 3.1.3.1]
SAMD_49010: alkaline phosphatase [K01113; EC 3.1.3.1]
SAMD_00520: phosphate ABC transporter periplasmic phosphate-binding protein [K02040]
SAMD_12670: periplasmic phosphate binding protein [K02040]
SAMD_22550: periplasmic phosphate-binding protein of phosphate ABC transporter [K02040]
SAMD_22560: phosphate binding protein [K02040]
SAMD_26270: phosphate ABC transporter periplasmic phosphate-binding protein [K02040]
SAMD_34010: putative phosphate transporter substrate-binding protein [K02040]
SAMD_34640: periplasmic phosphate-binding protein of phosphate ABC transporter [K02040]
SAMD_35980: phosphate binding protein [K02040]
SAMD_55040: putative phosphate ABC transporter, phosphate-binding protein [K02040]
SAMD_64630: ABC phosphate transport system phosphate-binding periplasmic protein [K02040]
SAMD_74270: hypothetical protein [K02040]
SAMD_51460: RND family efflux transporter MFP subunit [K07799]
SAMD_51470: acriflavin resistance protein [K07788]
SAMD_51500: acriflavin resistance protein [K07788]
SAMD_79270: acriflavin resistance protein [K07788]
SAMD_27160: integral membrane sensor signal transduction histidine kinase [K07644; EC 2.7.13.3]
SAMD_06770: osmosensitive K+ channel histidine kinase sensor subunit [K07646; EC 2.7.13.3]
SAMD_51070: Osmosensitive K+ channel Signal Transduction Histidine Kinase, sensor domain protein [K07646; EC 2.7.13.3]
SAMD_06730: potassium-transporting ATPase subunit A [K01546]
kdpA (SAMD_51030): potassium-transporting ATPase A chain [K01546]
SAMD_06740: potassium-transporting ATPase subunit B [K01547; EC 7.2.2.6]
SAMD_51040: K+-transporting ATPase subunit B [K01547; EC 7.2.2.6]
SAMD_06760: K+ transporting ATPase, KdpC subunit [K01548]
SAMD_51060: P-type ATPase, high-affinity potassium transport system, C chain [K01548]
SAMD_07630: cytochrome oxidase assembly [K02259; EC 1.17.99.9]
SAMD_00970: chromosomal replication initiator protein DnaA [K02313]
SAMD_19690: integral membrane sensor signal transduction histidine kinase [K11520; EC 2.7.13.3]
SAMD_12160: two component transcriptional regulator [K11521]
SAMD_57890: multi-sensor signal transduction histidine kinase [K07769; EC 2.7.13.3]
SAMD_48290: two component transcriptional regulator [K11332]
SAMD_19600: histidine kinase [K08479; EC 2.7.13.3]
SAMD_68530: two component transcriptional regulator, winged helix family protein [K10697]
SAMD_22340: two component transcriptional regulator [K11329]
SAMD_51690: hypothetical protein [K14205; EC 2.3.2.3]
SAMD_32400: peptidase M15D vanX D-ala-D-ala dipeptidase [K08641; EC 3.4.13.22]
SAMD_43570: peptidase M15B and M15C, D,D-carboxypeptidase VanY/endolysin [K07260; EC 3.4.17.14]
SAMD_36030: malic enzyme, NAD-binding protein [K00027; EC 1.1.1.38]
SAMD_13300: fatty acid desaturase [K10255; EC 1.14.19.23, 1.14.19.45]
SAMD_52520: nitrogen regulatory protein P-II [K04751]
SAMD_72580: glutamine synthetase, type I [K01915; EC 6.3.1.2]
SAMD_52250: general secretion pathway protein H [K02650]
SAMD_25830: NADH ubiquinone oxidoreductase 20 kDa subunit [K23548; EC 1.12.99.6]
SAMD_25850: nickel-dependent hydrogenase large subunit [K23549; EC 1.12.99.6]
SAMD_06790: MCP methyltransferase [K00575; EC 2.1.1.80]
SAMD_07780: MCP methyltransferase, CheR-type [K00575; EC 2.1.1.80]
SAMD_40790: MCP methyltransferase, CheR-type with PAS/PAC sensor [K00575; EC 2.1.1.80]
SAMD_45000: MCP methyltransferase, CheR-type with PAS/PAC sensor [K00575; EC 2.1.1.80]
SAMD_35990: signal transduction histidine hinase [K13924; EC 2.1.1.80, 3.1.1.61]
cheW (SAMD_14490): chemotaxis protein CheW [K03408]
SAMD_17460: putative CheW protein [K03408]
SAMD_14510: two-component hybrid sensor and regulator [K03407; EC 2.7.13.3]
SAMD_07770: hypothetical protein [K03412; EC 3.1.1.61, 3.5.1.44]
cheB (SAMD_14520): chemotaxis response regulator protein-glutamate methylesterase [K03412; EC 3.1.1.61, 3.5.1.44]
SAMD_24700: CheB methylesterase [K03412; EC 3.1.1.61, 3.5.1.44]
SAMD_40780: CheB methylesterase [K03412; EC 3.1.1.61, 3.5.1.44]
SAMD_17440: methyl-accepting chemotaxis sensory transducer [K02660]
SAMD_17470: response regulator receiver, CheY [K02658]
SAMD_03690: methyl-accepting chemotaxis sensory transducer with phytochrome sensor [K11525]
SAMD_05910: methyl-accepting chemotaxis sensory transducer with GAF sensor [K11525]
SAMD_31040: methyl-accepting chemotaxis sensory transducer with phytochrome sensor [K11525]
SAMD_45670: methyl-accepting chemotaxis sensory transducer with phytochrome sensor [K11525]
SAMD_48950: methyl-accepting chemotaxis sensory transducer with phytochrome sensor [K11525]
SAMD_65900: methyl-accepting chemotaxis sensory transducer [K11525]
SAMD_68430: methyl-accepting chemotaxis sensory transducer with phytochrome sensor [K11525]
SAMD_03700: putative CheW protein [K11524]
SAMD_31030: putative CheW protein [K11524]
SAMD_03680: CheA signal transduction histidine kinase [K11526]
SAMD_31050: CheA signal transduction histidine kinase [K11526]
SAMD_03720: response regulator receiver domain protein [K11522]
SAMD_31010: response regulator receiver protein [K11522]
SAMD_46140: response regulator receiver protein [K11522]
SAMD_57560: response regulator receiver protein PatA [K11522]
SAMD_03710: two-component response regulator, CheY subfamily protein [K11523]
SAMD_05900: response regulator receiver, CheY [K11523]
SAMD_31020: two-component system, regulatory protein [K11523]
SAMD_10800: multi-sensor signal transduction histidine kinase [K11354; EC 2.7.13.3]
SAMD_22850: multi-sensor signal transduction histidine kinase [K11354; EC 2.7.13.3]
SAMD_29710: multi-sensor signal transduction histidine kinase [K11354; EC 2.7.13.3]
SAMD_29720: two-component system, regulatory protein [K11355]
SAMD_29410: Crp/Fnr family transcriptional regulator [K10914]
SAMD_22050: glutaminase [K01425; EC 3.5.1.2]
SAMD_38540: putative glutaminase [K01425; EC 3.5.1.2]
SAMD_28350: GAF sensor signal transduction histidine kinase [K11356; EC 2.7.13.3]
SAMD_18020: cytochrome bd ubiquinol oxidase subunit I [K00425; EC 7.1.1.7]
SAMD_18030: cytochrome d ubiquinol oxidase subunit II [K00426; EC 7.1.1.7]
SAMD_25550: polysaccharide export protein [K01991]
SAMD_42910: polysaccharide export protein [K01991]
SAMD_22150: protein-tyrosine-phosphatase [K25307; EC 3.1.3.48]
SAMD_02470: UDP-N-acetyl glucosamine-2-epimerase [K01791; EC 5.1.3.14]
SAMD_23510: putative cellulase [K01179; EC 3.2.1.4]
SAMD_39570: putative cellulase [K01179; EC 3.2.1.4]
